Chromatin organisation > histone chaperone activities > histone chaperone (NASP)
Schrenkiella parvula, MapMan bin assignment (PLAZA 5.0)

Identifier: 12.2.5
Parent bin: Chromatin organisation > histone chaperone activities

Genes assigned to this bin (1):
- Sp7g34580
